Organism: Epilithonimonas mollis. Proteins placed by automatic annotation (unreviewed entries).

Sub-pathway: 2-dehydro-3-deoxy-D-gluconate from pectin
Step 1 of 5: pectinesterase (EC 3.1.1.11). Genes: SAMN05444371_0395 (A0A1M6NFS0), SAMN05444371_0401 (A0A1M6NG54)
  [(1->4)-alpha-D-galacturonosyl methyl ester](n) + n H2O = [(1->4)-alpha-D-galacturonosyl](n) + n methanol + n H(+) [RHEA:22380]
Step 4 of 5: 5-dehydro-4-deoxy-D-glucuronate isomerase (EC 5.3.1.17). Genes: kduI (SAMN05444371_0405, A0A1M6NGH0)
  5-dehydro-4-deoxy-D-glucuronate = 3-deoxy-D-glycero-2,5-hexodiulosonate [RHEA:23896]

Pathway: pectin degradation (glycan metabolism) in Epilithonimonas mollis.
